A KEGG organism pathway
Organism: Arcobacter iocasae (Prokaryotes > Bacteria > Campylobacterota > Arcobacter)
Genes are placed on KEGG's reference pathway by orthology. The organism may not use every step.
Only part of this genome's gene assignments is listed here.

Reaction sequence 1 (genes listed for only part of it)
1. L-Aspartate => 4-Phospho-L-aspartate. Reaction R00480.
2. 4-Phospho-L-aspartate => L-Aspartate 4-semialdehyde. Reaction R02291.
3. L-Aspartate 4-semialdehyde => (2S,4S)-4-Hydroxy-2,3,4,5-tetrahydrodipicolinate. L-Aspartate 4-semialdehyde + Pyruvate <=> (2S,4S)-4-Hydroxy-2,3,4,5-tetrahydrodipicolinate + H2O (R10147, EC 4.3.3.7). Catalysed by 4-hydroxy-tetrahydrodipicolinate synthase: dapA (LXN10_01320).
4. (2S,4S)-4-Hydroxy-2,3,4,5-tetrahydrodipicolinate => 2,3,4,5-Tetrahydrodipicolinate. 2,3,4,5-Tetrahydrodipicolinate + NAD+ + H2O <=> (2S,4S)-4-Hydroxy-2,3,4,5-tetrahydrodipicolinate + NADH + H+ (R04198, EC 1.17.1.8). Catalysed by 4-hydroxy-tetrahydrodipicolinate reductase: dapB (LXN10_08825). Alternatively: 2,3,4,5-Tetrahydrodipicolinate + NADP+ + H2O <=> (2S,4S)-4-Hydroxy-2,3,4,5-tetrahydrodipicolinate + NADPH + H+ (R04199, EC 1.17.1.8). Catalysed by 4-hydroxy-tetrahydrodipicolinate reductase: dapB.
5. 2,3,4,5-Tetrahydrodipicolinate => N-Succinyl-2-L-amino-6-oxoheptanedioate. Reaction R04365.
6. N-Succinyl-2-L-amino-6-oxoheptanedioate <=> N-Succinyl-LL-2,6-diaminoheptanedioate. N-Succinyl-LL-2,6-diaminoheptanedioate + 2-Oxoglutarate <=> N-Succinyl-2-L-amino-6-oxoheptanedioate + L-Glutamate (R04475, EC 2.6.1.17). Catalysed by acetylornithine/N-succinyldiaminopimelate aminotransferase: LXN10_11600.
7. N-Succinyl-LL-2,6-diaminoheptanedioate => LL-2,6-Diaminoheptanedioate. N-Succinyl-LL-2,6-diaminoheptanedioate + H2O <=> Succinate + LL-2,6-Diaminoheptanedioate (R02734, EC 3.5.1.18). Catalysed by succinyl-diaminopimelate desuccinylase: pepV (LXN10_13340), dapE (LXN10_14320).
8. LL-2,6-Diaminoheptanedioate <=> meso-2,6-Diaminoheptanedioate (R02735, EC 5.1.1.7). Catalysed by diaminopimelate epimerase: dapF (LXN10_07740).
9. meso-2,6-Diaminoheptanedioate => L-Lysine. meso-2,6-Diaminoheptanedioate <=> L-Lysine + CO2 (R00451, EC 4.1.1.20). Catalysed by diaminopimelate decarboxylase: lysA (LXN10_08660).

This pathway is Lysine biosynthesis - Arcobacter iocasae.
KEGG pathway aie00300
Class: Metabolism > Amino acid metabolism

Modules complete in this genome
- Lysine biosynthesis, succinyl-DAP pathway, aspartate => lysine (M00016)
